Protein lipoylation via endogenous pathway in Corynebacterium hindlerae

Class: Protein modification. Proteins placed by automatic annotation (unreviewed entries).

Sub-pathway: protein N(6)-(lipoyl)lysine from octanoyl-[acyl-carrier-protein]
Step 1 of 2: lipoyl(octanoyl) transferase (EC 2.3.1.181). Genes: lipB (HW450_11650, A0A7G5FEC8)
  octanoyl-[ACP] + L-lysyl-[protein] = N(6)-octanoyl-L-lysyl-[protein] + holo-[ACP] + H(+) [RHEA:17665]
Step 2 of 2: lipoyl synthase (EC 2.8.1.8). Genes: lipA (HW450_11645, A0A7G5FIV0)
  [[Fe-S] cluster scaffold protein carrying a second [4Fe-4S](2+) cluster] + N(6)-octanoyl-L-lysyl-[protein] + 2 oxidized [2Fe-2S]-[ferredoxin] + 2 S-adenosyl-L-methionine + 4 H(+) = [[Fe-S] cluster scaffold protein] + N(6)-[(R)-dihydrolipoyl]-L-lysyl-[protein] + 4 Fe(3+) + 2 hydrogen sulfide + 2 5'-deoxyadenosine + 2 L-methionine + 2 reduced [2Fe-2S]-[ferredoxin] [RHEA:16585]
